Pathway: Other glycan degradation - Sturnus vulgaris (common starling)
KEGG pathway svg00511
Organism: Sturnus vulgaris (common starling) (Eukaryotes > Animals > Birds > Passeriformes)
Derived from the reference map by orthology, which does not show that the pathway is active here.
Class: Metabolism > Glycan biosynthesis and metabolism

[Genes]
NEU1 (106864369): sialidase-1 [K01186; EC 3.2.1.18]
MAN2C1 (106854976): alpha-mannosidase 2C1 [K01191; EC 3.2.1.24]
MANBA (106852539): beta-mannosidase [K01192; EC 3.2.1.25]
106861101: glucosylceramidase-like [K01201; EC 3.2.1.45]
106861127: glucosylceramidase-like isoform X1 [K01201; EC 3.2.1.45]
106861128: glucosylceramidase-like [K01201; EC 3.2.1.45]
FUCA1 (106858757): tissue alpha-L-fucosidase [K01206; EC 3.2.1.51]
FUCA2 (106860677): plasma alpha-L-fucosidase [K01206; EC 3.2.1.51]
ENGASE (106859888): cytosolic endo-beta-N-acetylglucosaminidase [K01227; EC 3.2.1.96]
AGA (106863232): N(4)-(beta-N-acetylglucosaminyl)-L-asparaginase isoform X1 [K01444; EC 3.5.1.26]
GLB1 (106854473): beta-galactosidase [K12309; EC 3.2.1.23]
MAN2B1 (106863704): lysosomal alpha-mannosidase [K12311; EC 3.2.1.24]
MAN2B2 (106865322): epididymis-specific alpha-mannosidase [K12312; EC 3.2.1.24]
NEU4 (106849712): sialidase-4 [K12357; EC 3.2.1.18]
NEU2 (106855116): sialidase-2 isoform X1 [K12357; EC 3.2.1.18]
NEU3 (106860708): sialidase-3 [K12357; EC 3.2.1.18]
HEXB (106859085): beta-hexosaminidase subunit beta [K12373; EC 3.2.1.52]
HEXA (106861054): beta-hexosaminidase subunit alpha [K12373; EC 3.2.1.52]
HEXD (106858413): hexosaminidase D [K14459; EC 3.2.1.52]
106859254: hexosaminidase D-like [K14459; EC 3.2.1.52]
GBA2 (106852685): non-lysosomal glucosylceramidase [K17108; EC 3.2.1.45]
